# Oxidative phosphorylation - Allomicrovenator marinus
KEGG pathway bbae00190
Organism: Allomicrovenator marinus (Prokaryotes > Bacteria > Deltaproteobacteria > Allomicrovenator)
Projected from a reference pathway through KEGG orthologs, so not all of it need apply to this organism.
Class: Metabolism > Energy metabolism

[Reactions]
- Succinate + Quinone => Fumarate + Hydroquinone. Quinone + Succinate <=> Hydroquinone + Fumarate (R02164, EC 1.3.5.1). Catalysed by succinate dehydrogenase flavoprotein subunit: FRD01_20520; succinate dehydrogenase iron-sulfur subunit: FRD01_20525; succinate dehydrogenase cytochrome b subunit: FRD01_20515.
- Ubiquinone + NADH + H+ => Ubiquinol + NAD+. Ubiquinone + NADH + H+ + 4 H+ <=> Ubiquinol + NAD+ + 4 H+ (R11945, EC 7.1.1.2). Catalysed by NADH-quinone oxidoreductase subunit A: FRD01_21690; NADH-quinone oxidoreductase subunit B: FRD01_21695; NADH-quinone oxidoreductase subunit C: FRD01_21700; NADH-quinone oxidoreductase subunit D: FRD01_21705; NADH-quinone oxidoreductase subunit E: FRD01_00060; NADH-quinone oxidoreductase subunit F: nuoF (FRD01_00055); NADH-quinone oxidoreductase subunit G: FRD01_21710; NADH-quinone oxidoreductase subunit H: FRD01_21715; NADH-quinone oxidoreductase subunit I: FRD01_21720; NADH-quinone oxidoreductase subunit J: FRD01_00050; NADH-quinone oxidoreductase subunit K: nuoK (FRD01_00045); NADH-quinone oxidoreductase subunit L: nuoL (FRD01_00040); NADH-quinone oxidoreductase subunit M: FRD01_00035; NADH-quinone oxidoreductase subunit N: FRD01_00030.

[Other genes on the map]
- FRD01_08550: hypothetical protein [K03885; EC 1.6.5.9]
- FRD01_09130: NAD(P)/FAD-dependent oxidoreductase [K03885; EC 1.6.5.9]
- FRD01_04885: protoheme IX farnesyltransferase [K02257; EC 2.5.1.141]
- FRD01_23320: protoheme IX farnesyltransferase [K02257; EC 2.5.1.141]
- FRD01_04875: cytochrome oxidase subunit III [K02276; EC 7.1.1.9]
- ctaD (FRD01_04870): cytochrome c oxidase subunit I [K02274; EC 7.1.1.9]
- FRD01_23290: cytochrome C oxidase subunit I [K02274; EC 7.1.1.9]
- FRD01_04865: c-type cytochrome [K02275; EC 7.1.1.9]
- FRD01_23295: cytochrome C oxidase subunit II [K02275; EC 7.1.1.9]
- FRD01_04890: cytochrome c oxidase assembly protein [K02258]
- FRD01_00165: heme A synthase [K02259; EC 1.17.99.9]
- ccoN (FRD01_11130): cytochrome-c oxidase, cbb3-type subunit I [K15862; EC 7.1.1.9]
- FRD01_11125: c-type cytochrome [K00406]
- FRD01_08825: F0F1 ATP synthase subunit alpha [K02111; EC 7.1.2.2, 7.2.2.1]
- atpG (FRD01_08820): ATP synthase F1 subunit gamma [K02115]
- atpH (FRD01_08830): ATP synthase F1 subunit delta [K02113]
- atpC (FRD01_08805): ATP synthase F1 subunit epsilon [K02114]
- atpB (FRD01_19300): F0F1 ATP synthase subunit A [K02108]
- FRD01_08835: ATP synthase F0 subunit B [K02109]
- FRD01_19295: ATP synthase F0 subunit C [K02110]
- FRD01_03145: inorganic pyrophosphatase [K01507; EC 3.6.1.1]
- ppk1 (FRD01_13585): polyphosphate kinase 1 [K00937; EC 2.7.4.1]

[Modules complete in this genome]
- NADH:quinone oxidoreductase, prokaryotes (M00144)
- Cytochrome c oxidase, prokaryotes (M00155)
